2-deoxy-D-ribose 1-phosphate degradation in Limosilactobacillus reuteri subsp. reuteri

Class: Carbohydrate degradation. Proteins placed by automatic annotation (unreviewed entries).

Sub-pathway: D-glyceraldehyde 3-phosphate and acetaldehyde from 2-deoxy-alpha-D-ribose 1-phosphate
Step 2 of 2: deoxyribose-phosphate aldolase (EC 4.1.2.4). Genes: deoC (Lreu_0111, A5VHQ9)
  2-deoxy-D-ribose 5-phosphate = D-glyceraldehyde 3-phosphate + acetaldehyde [RHEA:12821]
